L-serine biosynthesis in Musa acuminata subsp. malaccensis

Class: Amino-acid biosynthesis. Proteins placed by automatic annotation (unreviewed entries).

Sub-pathway: L-serine from 3-phospho-D-glycerate
Step 1 of 3: phosphoglycerate dehydrogenase (EC 1.1.1.95). Genes: Ma03_g29270 (A0A804IHM7), Ma04_g04160 (A0A804IKW2), Ma04_g11400 (A0A804INK3), Ma09_g23290 (A0A804KMT8), Ma10_g07330 (A0A804KTL0)
  (2R)-3-phosphoglycerate + NAD(+) = 3-phosphooxypyruvate + NADH + H(+) [RHEA:12641]
Step 2 of 3: phosphoserine transaminase (EC 2.6.1.52). Genes: Ma04_g07520 (A0A804IM52), Ma04_g14750 (A0A804IPU0)
  O-phospho-L-serine + 2-oxoglutarate = 3-phosphooxypyruvate + L-glutamate [RHEA:14329]
  4-(phosphooxy)-L-threonine + 2-oxoglutarate = (R)-3-hydroxy-2-oxo-4-phosphooxybutanoate + L-glutamate [RHEA:16573]
Step 3 of 3: phosphoserine phosphatase (EC 3.1.3.3). Genes: Ma02_g08140 (A0A804I0I2)
  O-phospho-L-serine + H2O = L-serine + phosphate [RHEA:21208]
